# Teichoic acid biosynthesis - Pseudomonas corrugata
KEGG pathway pcg00552
Organism: Pseudomonas corrugata (Prokaryotes > Bacteria > other Gammaproteobacteria > Pseudomonas)
Derived from the reference map by orthology, which does not show that the pathway is active here.
Only part of this genome's gene assignments is listed here.
Class: Metabolism > Glycan biosynthesis and metabolism

[Reactions]
  UDP-N-acetyl-alpha-D-glucosamine => UDP-2-acetamido-4-dehydro-2,6-dideoxyglucose. UDP-N-acetyl-alpha-D-glucosamine <=> UDP-2-acetamido-4-dehydro-2,6-dideoxyglucose + H2O (R10266, EC 4.2.1.135). Catalysed by UDP-N-acetylglucosamine 4,6-dehydratase: AXG94_23845.
